# Protein modification > phosphorylation > CMGC protein kinase superfamily > CK-II protein kinase heterodimer > regulatory subunit beta

Organism: Spirodela polyrhiza
Source: MapMan bin assignment (MapMan store resource 545)

Genes assigned to this bin (4):
- spipo30g0001800
- spipo4g0029000
- spipo11g0015400
- spipo5g0053900

Identifier: 18.4.3.9.2
Parent bin: Protein modification > phosphorylation > CMGC protein kinase superfamily > CK-II protein kinase heterodimer
